Urea cycle in Scytalidium lignicola

Class: Nitrogen metabolism. Proteins placed by automatic annotation (unreviewed entries).

Sub-pathway: L-ornithine and urea from L-arginine
Step 1 of 1: arginase (EC 3.5.3.1). Genes: B7463_g5749 (A0A3E2HBV3)
  L-arginine + H2O = urea + L-ornithine [RHEA:20569]
